Organism: Thermochaetoides thermophila DSM 1495. Proteins placed by automatic annotation (unreviewed entries).

Other members. Genes: CTHT_0062240 (G0SE32)

Pathway: ergosterol biosynthesis (steroid metabolism) in Thermochaetoides thermophila DSM 1495.
